Lanosterol biosynthesis in Punica granatum

Class: Terpene metabolism. Proteins placed by automatic annotation (unreviewed entries).

Sub-pathway: lanosterol from farnesyl diphosphate
Step 1 of 3: squalene synthase (EC 2.5.1.21). Genes: CRG98_041000 (A0A2I0I3Q4), LOC116195785 (A0A6P8CDB8), LOC116197549 (A0A6P8CMH0)
  2 (2E,6E)-farnesyl diphosphate + NADPH + H(+) = squalene + 2 diphosphate + NADP(+) [RHEA:32295]
  2 (2E,6E)-farnesyl diphosphate + NADH + H(+) = squalene + 2 diphosphate + NAD(+) [RHEA:32299]
Step 1 of 3: squalene synthase (EC 2.5.1.21). Genes: CRG98_041015 (A0A2I0I3P7)
  2 (2E,6E)-farnesyl diphosphate + NADH + H(+) = squalene + 2 diphosphate + NAD(+) [RHEA:32299]
  2 (2E,6E)-farnesyl diphosphate + NADPH + H(+) = squalene + 2 diphosphate + NADP(+) [RHEA:32295]
Step 2 of 3: squalene monooxygenase (EC 1.14.14.17). Genes: LOC116196730 (A0A218VT24), LOC116196818 (A0A218XB00), CRG98_046957 (A0A2I0HLN0), CRG98_046958 (A0A2I0HLU0), CRG98_046961 (A0A2I0HLW3), CRG98_045578 (A0A2I0HQN4), CRG98_034796 (A0A2I0ILG5), CRG98_034797 (A0A2I0ILH5), CRG98_024032 (A0A2I0JH46), CRG98_024033 (A0A2I0JH65), CRG98_013630 (A0A2I0KBQ3), CRG98_013629 (A0A2I0KCW8), LOC116191952 (A0A6P8BYM2), LOC116209678 (A0A6P8DTR1), LOC116213675 (A0A6P8E3P2)
  squalene + reduced [NADPH--hemoprotein reductase] + O2 = (S)-2,3-epoxysqualene + oxidized [NADPH--hemoprotein reductase] + H2O + H(+) [RHEA:25282]
